Purine biosynthesis in Xylophilus rhododendri KACC 21265

Genome GCF_009906855.1 (Betaproteobacteria); 16 of 20 orthologous groups present.

- PurF, Glutamine phosphoribosylpyrophosphate amidotransferase (COG0034; EC 2.4.2.14): GT347_RS08435 (WP_160551535.1, 503 aa)
  5-phospho-beta-D-ribosylamine + L-glutamate + diphosphate = 5-phospho-alpha-D-ribose 1-diphosphate + L-glutamine + H2O
- PurN, Folate-dependent phosphoribosylglycinamide formyltransferase (COG0299; EC 2.1.2.2): GT347_RS21165 (WP_160554079.1, 195 aa)
  N(1)-(5-phospho-beta-D-ribosyl)glycinamide + (6R)-10-formyltetrahydrofolate = N(2)-formyl-N(1)-(5-phospho-beta-D-ribosyl)glycinamide + (6S)-5,6,7,8-tetrahydrofolate + H(+)
- PurT, Formate-dependent phosphoribosylglycinamide formyltransferase (COG0027; EC 2.1.2.-): GT347_RS10695 (WP_160551937.1, 402 aa)
- PurU, Formyltetrahydrofolate hydrolase (COG0788; EC 3.5.1.10): GT347_RS14785 (WP_160552921.1, 281 aa)
  (6R)-10-formyltetrahydrofolate + H2O = (6S)-5,6,7,8-tetrahydrofolate + formate + H(+)
- PurL1, Phosphoribosylformylglycinamidine (FGAM) synthase, synthetase domain (COG0046; EC 6.3.5.3): GT347_RS00890 (WP_160550189.1, 1340 aa)
  N(2)-formyl-N(1)-(5-phospho-beta-D-ribosyl)glycinamide + L-glutamine + ATP + H2O = 2-formamido-N(1)-(5-O-phospho-beta-D-ribosyl)acetamidine + L-glutamate + ADP + phosphate + H(+)
- PurL2, Phosphoribosylformylglycinamidine (FGAM) synthase, glutamine amidotransferase domain (COG0047; EC 6.3.5.3): GT347_RS00890 (WP_160550189.1, 1340 aa)
  N(2)-formyl-N(1)-(5-phospho-beta-D-ribosyl)glycinamide + L-glutamine + ATP + H2O = 2-formamido-N(1)-(5-O-phospho-beta-D-ribosyl)acetamidine + L-glutamate + ADP + phosphate + H(+)
- PurM, Phosphoribosylaminoimidazole (AIR) synthetase (COG0150; EC 6.3.3.1): GT347_RS02425 (WP_160550460.1, 373 aa)
  2-formamido-N(1)-(5-O-phospho-beta-D-ribosyl)acetamidine + ATP = 5-amino-1-(5-phospho-beta-D-ribosyl)imidazole + ADP + phosphate + H(+)
- PurK, Phosphoribosylaminoimidazole carboxylase (NCAIR synthetase) (COG0026; EC 6.3.4.18): GT347_RS13520 (WP_160552549.1, 388 aa)
  5-amino-1-(5-phospho-beta-D-ribosyl)imidazole + hydrogencarbonate + ATP = 5-carboxyamino-1-(5-phospho-D-ribosyl)imidazole + ADP + phosphate + 2 H(+)
- PurE, Phosphoribosylcarboxyaminoimidazole (NCAIR) mutase (COG0041; EC 5.4.99.18): GT347_RS13525 (WP_160552551.1, 167 aa)
  5-carboxyamino-1-(5-phospho-D-ribosyl)imidazole + H(+) = 5-amino-1-(5-phospho-D-ribosyl)imidazole-4-carboxylate
- PurC, Phosphoribosylaminoimidazole-succinocarboxamide (SAICAR) synthase (COG0152; EC 6.3.2.6): GT347_RS13635 (WP_160552587.1, 303 aa)
  5-amino-1-(5-phospho-D-ribosyl)imidazole-4-carboxylate + L-aspartate + ATP = (2S)-2-[5-amino-1-(5-phospho-beta-D-ribosyl)imidazole-4-carboxamido]succinate + ADP + phosphate + 2 H(+)
- PurB, Adenylosuccinate lyase (COG0015; EC 4.3.2.2): GT347_RS13995 (WP_160552710.1, 467 aa), GT347_RS23205 (WP_160554444.1, 408 aa), GT347_RS26710 (WP_160555072.1, 457 aa)
  (1) N(6)-(1,2-dicarboxyethyl)-AMP = fumarate + AMP. (2) (2S)-2-[5-amino-1-(5-phospho-beta-D-ribosyl)imidazole-4-carboxamido]succinate = 5-amino-1-(5-phospho-beta-D-ribosyl)imidazole-4-carboxamide + fumarate
- PurH, Phosphoribosylaminoimidazolecarboxamide formyltransferase (AICAR transformylase) (COG0138; EC 2.1.2.3): GT347_RS09935 (WP_160551803.1, 522 aa)
  (6R)-10-formyltetrahydrofolate + 5-amino-1-(5-phospho-beta-D-ribosyl)imidazole-4-carboxamide = 5-formamido-1-(5-phospho-D-ribosyl)imidazole-4-carboxamide + (6S)-5,6,7,8-tetrahydrofolate
- PurA, Adenylosuccinate synthase (COG0104; EC 6.3.4.4): GT347_RS24010 (WP_160554589.1, 446 aa)
  IMP + L-aspartate + GTP = N(6)-(1,2-dicarboxyethyl)-AMP + GDP + phosphate + 2 H(+)
- GuaB, IMP dehydrogenase/GMP reductase (COG0516; EC 1.1.1.205): GT347_RS01590 (WP_160550315.1, 489 aa), GT347_RS22650 (WP_160554337.1, 325 aa)
  IMP + NAD(+) + H2O = XMP + NADH + H(+)
- GuaA1, GMP synthase, glutamine amidotransferase domain (COG0518; EC 6.3.5.2): GT347_RS01575 (WP_160550312.1, 242 aa), GT347_RS01585 (WP_160550314.1, 539 aa)
  XMP + L-glutamine + ATP + H2O = GMP + L-glutamate + AMP + diphosphate + 2 H(+)
- GuaA2, GMP synthase, PP-ATPase domain/subunit (COG0519; EC 6.3.5.2): GT347_RS01585 (WP_160550314.1, 539 aa)
  XMP + L-glutamine + ATP + H2O = GMP + L-glutamate + AMP + diphosphate + 2 H(+)
Not found in this genome: PurD (COG0151), PurS (COG1828), PurP (COG1759), PurO (COG3363)
